# Glycerophospholipid metabolism - Staphylococcus saccharolyticus
KEGG pathway ssac00564
Organism: Staphylococcus saccharolyticus (Prokaryotes > Bacteria > Bacilli > Staphylococcus)
Projected from a reference pathway through KEGG orthologs, so not all of it need apply to this organism.
Class: Metabolism > Lipid metabolism

[Reactions]
  Phosphatidate => CDP-diacylglycerol. CTP + Phosphatidate <=> Diphosphate + CDP-diacylglycerol (R01799, EC 2.7.7.41). Catalysed by phosphatidate cytidylyltransferase: I6I31_08415.
  1,2-Diacyl-sn-glycerol => Phosphatidate. ATP + 1,2-Diacyl-sn-glycerol <=> ADP + Phosphatidate (R02240, EC 2.7.1.107). Catalysed by diacylglycerol kinase (ATP): I6I31_11465.
  Phosphatidylcholine => Choline phosphate + 1,2-Diacyl-sn-glycerol. Phosphatidylcholine + H2O <=> 1,2-Diacyl-sn-glycerol + Choline phosphate (R01312, EC 3.1.4.3). Catalysed by phospholipase C: sph (I6I31_04300).
  sn-Glycero-3-phosphocholine => sn-Glycerol 3-phosphate + Choline. sn-Glycero-3-phosphocholine + H2O <=> Choline + sn-Glycerol 3-phosphate (R01030, EC 3.1.4.46). Catalysed by glycerophosphoryl diester phosphodiesterase: I6I31_07100, I6I31_10570.
  sn-Glycerol 3-phosphate <=> Glycerone phosphate. sn-Glycerol 3-phosphate + NAD+ <=> Glycerone phosphate + NADH + H+ (R00842, EC 1.1.1.94). Catalysed by glycerol-3-phosphate dehydrogenase (NAD(P)+): I6I31_09475.
  1-Acyl-sn-glycerol 3-phosphate => Phosphatidate. Phosphatidate + CoA <=> 1-Acyl-sn-glycerol 3-phosphate + Acyl-CoA (R02241, EC 2.3.1.51). Catalysed by 1-acyl-sn-glycerol-3-phosphate acyltransferase: I6I31_10600.
  sn-Glycerol 1-phosphate => Heptaprenylglyceryl phosphate. sn-Glycerol 1-phosphate + all-trans-Heptaprenyl diphosphate <=> Heptaprenylglyceryl phosphate + Diphosphate (R12699, EC 2.5.1.-). Catalysed by heptaprenylglyceryl phosphate synthase: I6I31_00015.
  Heptaprenylglycerol => Diacetylheptaprenylglycerol. Heptaprenylglycerol + 2 Acetyl-CoA <=> Diacetylheptaprenylglycerol + 2 CoA (R12701, EC 2.3.1.-). Catalysed by heptaprenylglycerol acetyltransferase: I6I31_06560.
  sn-Glycerol 3-phosphate <=> Glycerone phosphate. sn-Glycerol 3-phosphate + NADP+ <=> Glycerone phosphate + NADPH + H+ (R00844, EC 1.1.1.94). Catalysed by glycerol-3-phosphate dehydrogenase (NAD(P)+): I6I31_09475.
  sn-Glycerol 3-phosphate <=> Glycerone phosphate. sn-Glycerol 3-phosphate + FAD <=> Glycerone phosphate + FADH2 (R00848, EC 1.1.5.3). Catalysed by glycerol-3-phosphate dehydrogenase: I6I31_08615.
  sn-Glycerol 3-phosphate => CDP-glycerol. CTP + sn-Glycerol 3-phosphate <=> Diphosphate + CDP-glycerol (R00856, EC 2.7.7.39). Catalysed by glycerol-3-phosphate cytidylyltransferase: tagD (I6I31_05990).
  sn-Glycerol 3-phosphate => 1-Acyl-sn-glycerol 3-phosphate. Acyl phosphate + sn-Glycerol 3-phosphate <=> 1-Acyl-sn-glycerol 3-phosphate + Orthophosphate (R12241, EC 2.3.1.275). Catalysed by acyl phosphate:glycerol-3-phosphate acyltransferase: plsY (I6I31_08870).
  Phosphatidylethanolamine => Ethanolamine phosphate + 1,2-Diacyl-sn-glycerol. Phosphatidylethanolamine + H2O <=> 1,2-Diacyl-sn-glycerol + Ethanolamine phosphate (R02052, EC 3.1.4.3). Catalysed by phospholipase C: sph.
  sn-Glycero-3-phosphoethanolamine => Ethanolamine + sn-Glycerol 3-phosphate. sn-Glycero-3-phosphoethanolamine + H2O <=> Ethanolamine + sn-Glycerol 3-phosphate (R01470, EC 3.1.4.46). Catalysed by glycerophosphoryl diester phosphodiesterase: I6I31_07100, I6I31_10570.
  CDP-diacylglycerol => Phosphatidylglycerophosphate. CDP-diacylglycerol + sn-Glycerol 3-phosphate <=> CMP + Phosphatidylglycerophosphate (R01801, EC 2.7.8.5). Catalysed by CDP-diacylglycerol---glycerol-3-phosphate 3-phosphatidyltransferase: pgsA (I6I31_08525).
  Phosphatidylglycerol => 1,2-Diacyl-sn-glycerol + 1,2-Diacyl-sn-glycerol. Phosphatidylglycerol + H2O <=> 1,2-Diacyl-sn-glycerol + sn-Glycerol 3-phosphate (R02027, EC 3.1.4.3). Catalysed by phospholipase C: sph.
  Phosphatidylglycerol => Cardiolipin. 2 Phosphatidylglycerol <=> Cardiolipin + Glycerol (R07390, EC 2.7.8.-). Catalysed by cardiolipin synthase A/B: cls (I6I31_00480).

[Other genes on the map]
  I6I31_10815: alpha/beta hydrolase [K01048; EC 3.1.1.5]
